Organism: Temperatibacter marinus NBRC 110045, genome GCF_031598375.1 (Alphaproteobacteria); 5 of 37 orthologous groups of one pathway present.

- MltE, Lytic murein transglycosylase or regulatory protein (may contain LysM/invasin domain), includes type III secretion system proteins IagB/IpgF/YsaH (COG0741): QGN29_RS10640 (WP_310797839.1, 605 aa)
- SctL, Flagellar biosynthesis/Type III secretion system stator protein FliH/YscL/OrgB/HrpE, SctL family (COG1317): QGN29_RS14405 (WP_310798577.1, 209 aa)
- SctN, Flagellar biosynthesis/Type III secretion system ATPase FliI/YscN/InvC/EscN, SctN family (COG1157): QGN29_RS14460 (WP_310798588.1, 450 aa)
- SctQ, Flagellar biosynthesis/Type III secretion system protein FliN/YscQ/SpaO/HrcQ, SctQ family (COG1886): QGN29_RS00070 (WP_310798601.1, 80 aa), QGN29_RS14410 (WP_310798578.1, 112 aa)
- YlqH, Type III secretion system substrate exporter, FlhB-like (COG2257): QGN29_RS11335 (WP_310797977.1, 124 aa)
Not found in this genome: FlgN (COG3418), LcrH (COG6021), LcrQ (COG6030), SctA (COG6009), SctB (COG6010), SctD (COG6011), SctE (COG5613), SctF (COG6012), SctG (COG3126), SctI (COG6013), SctJ (COG4669), SctK (COG6014), SctO (COG6015), SctP (COG6016), SctR (COG4790), SctS (COG4794), SctT (COG4791), SctU (COG4792), SctV (COG4789), SctW (COG6017), SycN (COG6023), TyeA (COG6024), YopE (COG6025), YopH (COG5599), YopM (COG4886), YopP (COG6026), YopR (COG6028), YopT (COG6029), YscB (COG6020), YscE (COG6019), YscG (COG6018), YscX (COG6022)

Pathway or system: Type III secretion system.
